Sulfur relay system - Zea mays (maize)
KEGG pathway zma04122
Organism: Zea mays (maize) (Eukaryotes > Plants > Monocots > Grass family)
Derived from the reference map by orthology, which does not show that the pathway is active here.
Class: Genetic Information Processing > Folding, sorting and degradation

Ubiquitin and ubiquitin-like proteins (Ubls) are signalling messengers that control many cellular functions, such as cell proliferation, apoptosis, and DNA repair. It is suggested that Ub-protein modification evolved from prokaryotic sulfurtransfer systems. Molybdenum cofactor (Moco) and thiamin are sulfur-containing cofactors whose biosynthesis includes a key sulfur transfer step that uses unique sulfur carrier proteins, MoaD and ThiS. Ubiquitin, MoaD, and ThiS are all structurally related proteins whose C-termini are activated through adenylation by homologous E1-like enzymes. s2T biosynthesis may share similar chemistry with Moco and thiamin synthesis. In Saccharomyces cerevisiae, Urm1 and Uba4 function as part of a ubl protein conjugation system, though they have sequence homology to bacterial sulfur-transfer enzymes and the ability to function in sulfur transfer.

## Interactions and regulation (reference wiring, genes placed by orthology)
* 100282194 [iscS] activates 100272428 [TST]/100275494 [TST].
* 100272428 [TST]/100275494 [TST] activates 100191959 [MOCS3]/100280109 [MOCS3]/103638013 [MOCS3].
* 100193637 [CTU1] activates 100279201 [CTU2].
* 100282194 [iscS] activates 100191959 [MOCS3]/100280109 [MOCS3]/103638013 [MOCS3].
* URM1 activates 100191959 [MOCS3]/100280109 [MOCS3]/103638013 [MOCS3].
* 100284923 [MOCS2B] binds 100191959 [MOCS3]/100280109 [MOCS3]/103638013 [MOCS3] and 100281638 [MOCS2A]/103655479 [MOCS2A].

## Genes
* 100191959: adenylyltransferase and sulfurtransferase MOCS3-2 [K11996; EC 2.7.7.80, 2.8.1.11]
* 100193637: uncharacterized protein LOC100193637 [K14168; EC 2.7.7.-]
* 100272428: uncharacterized protein LOC100272428 [K01011; EC 2.8.1.1, 2.8.1.2]
* 100272516: uncharacterized protein LOC100272516 [K03639; EC 4.1.99.22]
* 100275494: uncharacterized protein LOC100275494 [K01011; EC 2.8.1.1, 2.8.1.2]
* URM1 (100275675): ubiquitin-related modifier 1 homolog [K12161]
* 100279201: uncharacterized protein LOC100279201 [K14169]
* 100280109: adenylyltransferase and sulfurtransferase MOCS3 [K11996; EC 2.7.7.80, 2.8.1.11]
* 100281638: molybdopterin synthase sulfur carrier subunit [K21232]
* 100282194: uncharacterized protein LOC100282194 [K04487; EC 2.8.1.7]
* 100282527: molybdopterin biosynthesis CNX3 protein [K03637; EC 4.6.1.17]
* 100284923: uncharacterized protein LOC100284923 [K03635; EC 2.8.1.12]
* 103638013: adenylyltransferase and sulfurtransferase MOCS3-1 [K11996; EC 2.7.7.80, 2.8.1.11]
* 103655479: molybdopterin synthase sulfur carrier subunit [K21232]
